Organism: Clonorchis sinensis. Proteins placed by automatic annotation (unreviewed entries).

Other members. Genes: CLF_101946 (G7Y6X9), CLF_103309 (H2KQ65), CSKR_110402 (A0A3R7CEC2)

Pathway: heparin biosynthesis (glycan metabolism) in Clonorchis sinensis.
